1,4-dihydroxy-2-naphthoate biosynthesis in Rubidibacter lacunae KORDI 51-2

Class: Quinol/quinone metabolism. Proteins placed by automatic annotation (unreviewed entries).

Sub-pathway: 1,4-dihydroxy-2-naphthoate from chorismate
Step 2 of 7: 2-succinyl-5-enolpyruvyl-6-hydroxy-3-cyclohexene-1-carboxylic-acid synthase (EC 2.2.1.9). Genes: menD (KR51_00036530, U5DJK4)
  isochorismate + 2-oxoglutarate + H(+) = 5-enolpyruvoyl-6-hydroxy-2-succinyl-cyclohex-3-ene-1-carboxylate + CO2 [RHEA:25593]
Step 4 of 7: o-succinylbenzoate synthase (EC 4.2.1.113). Genes: menC (KR51_00011380, U5DNM6)
  (1R,6R)-6-hydroxy-2-succinyl-cyclohexa-2,4-diene-1-carboxylate = 2-succinylbenzoate + H2O [RHEA:10196]
Step 6 of 7: 1,4-dihydroxy-2-naphthoyl-CoA synthase (EC 4.1.3.36). Genes: menB (KR51_00029950, U5DIN4)
  2-succinylbenzoyl-CoA + H(+) = 1,4-dihydroxy-2-naphthoyl-CoA + H2O [RHEA:26562]
Step 7 of 7: 1,4-dihydroxy-2-naphthoyl-CoA hydrolase (EC 3.1.2.28). Genes: KR51_00032810 (U5DGC5)
  1,4-dihydroxy-2-naphthoyl-CoA + H2O = 1,4-dihydroxy-2-naphthoate + CoA + H(+) [RHEA:26309]
